Butanoate metabolism - Thermosipho ferrireducens
KEGG pathway tfe00650
Organism: Thermosipho ferrireducens (Prokaryotes > Bacteria > Thermotogota > Thermosipho)
Genes are placed on KEGG's reference pathway by orthology. The organism may not use every step.
Class: Metabolism > Carbohydrate metabolism

## Reactions
  Acetyl-CoA <=> Acetoacetyl-CoA. 2 Acetyl-CoA <=> CoA + Acetoacetyl-CoA (R00238, EC 2.3.1.9). Catalysed by acetyl-CoA C-acetyltransferase: JYK00_06765.
  Acetoacetyl-CoA <=> Acetoacetate. Acetoacetyl-CoA + Acetate <=> Acetoacetate + Acetyl-CoA (R01359, EC 2.8.3.8). Catalysed by acetate CoA/acetoacetate CoA-transferase alpha subunit: atoD (JYK00_06060); acetate CoA/acetoacetate CoA-transferase beta subunit: JYK00_06055.
  Pyruvate => Acetyl-CoA. 2 Reduced ferredoxin + Acetyl-CoA + CO2 + 2 H+ <=> 2 Oxidized ferredoxin + Pyruvate + CoA (R01196, EC 1.2.7.1, 1.2.7.11). Catalysed by pyruvate ferredoxin oxidoreductase alpha subunit: porA (JYK00_08345); pyruvate ferredoxin oxidoreductase beta subunit: JYK00_08350; pyruvate ferredoxin oxidoreductase delta subunit: JYK00_08340; pyruvate ferredoxin oxidoreductase gamma subunit: JYK00_08335; 2-oxoglutarate/2-oxoacid ferredoxin oxidoreductase subunit alpha: JYK00_08745, JYK00_09570; 2-oxoglutarate/2-oxoacid ferredoxin oxidoreductase subunit beta: JYK00_07745, JYK00_08740.
  Butanoyl-CoA <=> Butanoylphosphate. Butanoyl-CoA + Orthophosphate <=> CoA + Butanoylphosphate (R01174, EC 2.3.1.19). Catalysed by phosphate butyryltransferase: JYK00_09740, JYK00_08765.
  Butanoyl-CoA <=> Butanoic acid. Butanoyl-CoA + Acetate <=> Butanoic acid + Acetyl-CoA (R01179, EC 2.8.3.8). Catalysed by acetate CoA/acetoacetate CoA-transferase alpha subunit: atoD; acetate CoA/acetoacetate CoA-transferase beta subunit: JYK00_06055.
  Butanoic acid <=> Butanoylphosphate. ATP + Butanoic acid <=> ADP + Butanoylphosphate (R01688, EC 2.7.2.7). Catalysed by butyrate kinase: buk (JYK00_08760), buk (JYK00_08770).
  Glutaconyl-1-CoA => Crotonoyl-CoA. Glutaconyl-1-CoA <=> Crotonoyl-CoA + CO2 (R03028, EC 1.3.8.6, 7.2.4.5). Catalysed by carboxybiotin decarboxylase: JYK00_09580; glutaconyl-CoA/methylmalonyl-CoA decarboxylase subunit gamma: JYK00_01055.

## Compounds on the reference map, across all species
Pyruvate; Acetyl-CoA; L-Glutamate; 2-Oxoglutarate; Succinate; Succinyl-CoA; Fumarate; Methanol; Butanoyl-CoA; Acetoacetate; Acetone; Succinate semialdehyde; Butanoic acid; Acetoacetyl-CoA; 4-Aminobutanoate; (S)-3-Hydroxy-3-methylglutaryl-CoA; (R)-Malate; Diacetyl; (R)-Acetoin; Crotonoyl-CoA; 4-Hydroxybutanoic acid; (R)-3-Hydroxybutanoate; (S)-3-Hydroxybutanoyl-CoA; Maleic acid; Butanal; (S)-Acetoin; Propan-2-ol; Vinylacetyl-CoA; Glutaconyl-1-CoA; Butanoylphosphate; 2-Hydroxyglutarate; (R,R)-Butane-2,3-diol; (S,S)-Butane-2,3-diol; 2-Hydroxyglutaryl-CoA; (R)-3-Hydroxybutanoyl-CoA; (R)-3-((R)-3-Hydroxybutanoyloxy)butanoate; (S)-2-Acetolactate; 1-Butanol; Poly-beta-hydroxybutyrate; 3-Butynoate; 3-Butyn-1-al; 3-Butyn-1-ol; 4-Hydroxybutyryl-CoA; Methyl acetate; meso-2,3-Butanediol; Propane; Butane

## Related pathways
  Glycolysis / Gluconeogenesis; Citrate cycle (TCA cycle); Alanine, aspartate and glutamate metabolism; Arginine and proline metabolism; Pyruvate metabolism; Vitamin B6 metabolism
